L-histidine degradation into L-glutamate in Phocicoccus pinnipedialis

Class: Amino-acid degradation. Proteins placed by automatic annotation (unreviewed entries).

Sub-pathway: N-formimidoyl-L-glutamate from L-histidine
Step 1 of 3: histidine ammonia-lyase (EC 4.3.1.3). Genes: hutH (JEOPIN946_00449, A0A6V7R4P7)
  L-histidine = trans-urocanate + NH4(+) [RHEA:21232]
Step 2 of 3: urocanate hydratase (EC 4.2.1.49). Genes: hutU (JEOPIN946_00450, A0A6V7R642)
  4-imidazolone-5-propanoate = trans-urocanate + H2O [RHEA:13101]
Step 3 of 3: imidazolonepropionase (EC 3.5.2.7). Genes: hutI_1 (JEOPIN946_00451, A0A6V7R5J7)
  4-imidazolone-5-propanoate + H2O = N-formimidoyl-L-glutamate [RHEA:23660]
